Protein biosynthesis > ribosome biogenesis > large ribosomal subunit (LSU) > LSU processome > pre-60S ribosomal subunit nuclear export > NOC export complexes > component NOC3
Allium sativum, MapMan bin assignment (PLAZA 5.0)

Identifier: 17.1.2.2.2.1.3
Parent bin: Protein biosynthesis > ribosome biogenesis > large ribosomal subunit (LSU) > LSU processome > pre-60S ribosomal subunit nuclear export > NOC export complexes

Genes assigned to this bin (1):
- Asa4G03156
